Pathway: Phagosome - Brassica rapa (field mustard)
KEGG pathway brp04145
Organism: Brassica rapa (field mustard) (Eukaryotes > Plants > Eudicots > Mustard family)
Projected from a reference pathway through KEGG orthologs, so not all of it need apply to this organism.
Class: Cellular Processes > Transport and catabolism

Interactions and regulation (reference wiring, genes placed by orthology)
- LOC103841387 binds LOC103838506.
- 103869521 [RAB7A] group (103869521 [RAB7A], 103837716 [RAB7A], 103834073 [RAB7A], 103832803 [RAB7A], 103838846 [RAB7A], 103842492 [RAB7A], 103835692 [RAB7A], 103871223 [RAB7A], 103859775 [RAB7A], 103864302 [RAB7A], 103868515 [RAB7A], 103858535 [RAB7A]) binds the complex of 103832901 [TUBA] group (103832901 [TUBA], 103851297 [TUBA], 103851298 [TUBA], 103856395 [TUBA], 103849546 [TUBA], 103845722 [TUBA], 103871371 [TUBA], 103845725 [TUBA]) + 103868027 [TUBB] group (103868027 [TUBB], 103848440 [TUBB], 103858467 [TUBB], 103873913 [TUBB], 103846653 [TUBB], 103834176 [TUBB], 103832026 [TUBB], 103839187 [TUBB], 103874246 [TUBB], 103874709 [TUBB], 103827910 [TUBB], 103873285 [TUBB], 103873591 [TUBB], 103867806 [TUBB], 103861207 [TUBB], 103864974 [TUBB]).
- 103832901 [TUBA] group binds 103868027 [TUBB] group.

Genes
- 103871259: syntaxin-81 [K08492]
- 103843217: 25.3 kDa vesicle transport protein [K08517]
- 103872051: 25.3 kDa vesicle transport protein isoform X2 [K08517]
- 103836200: 25.3 kDa vesicle transport protein [K08517]
- 103857133: 25.3 kDa vesicle transport protein isoform X1 [K08517]
- LOC103841387 (103841387): ras-related protein RABF1 [K07887, K07888]
- LOC103838506 (103838506): phosphatidylinositol 3-kinase VPS34 isoform X1 [K00914; EC 2.7.1.137]
- 103853150: V-type proton ATPase catalytic subunit A isoform X2 [K02145; EC 7.1.2.2]
- 103830510: V-type proton ATPase catalytic subunit A [K02145; EC 7.1.2.2]
- 103832367: V-type proton ATPase catalytic subunit A isoform X1 [K02145; EC 7.1.2.2]
- 103829438: LOW QUALITY PROTEIN: V-type proton ATPase subunit B3 [K02147]
- 103832047: V-type proton ATPase subunit B1 [K02147]
- 103872821: V-type proton ATPase subunit B3 [K02147]
- 108869119: V-type proton ATPase subunit B3 [K02147]
- 103843100: V-type proton ATPase subunit C [K02148]
- 103836138: V-type proton ATPase subunit C [K02148]
- 103871975: V-type proton ATPase subunit C [K02148]
- 103830181: V-type proton ATPase subunit D [K02149]
- 103841748: V-type proton ATPase subunit D [K02149]
- LOC103840380 (103840380): V-type proton ATPase subunit E2 [K02150]
- LOC103838142 (103838142): V-type proton ATPase subunit E3 [K02150]
- LOC103853534 (103853534): V-type proton ATPase subunit E1 [K02150]
- LOC103858593 (103858593): V-type proton ATPase subunit E1 [K02150]
- LOC103833900 (103833900): V-type proton ATPase subunit E1-like [K02150]
- 103836729: V-type proton ATPase subunit F [K02151]
- 103858753: V-type proton ATPase subunit F [K02151]
- 103870977: V-type proton ATPase subunit G1 [K02152]
- 103861379: V-type proton ATPase subunit G2 [K02152]
- 103863715: V-type proton ATPase subunit G3 [K02152]
- 103850074: V-type proton ATPase subunit G1 [K02152]
- 103858915: V-type proton ATPase subunit G1 [K02152]
- 103861430: V-type proton ATPase subunit G2 [K02152]
- 103861596: V-type proton ATPase subunit G3-like [K02152]
- 103834836: V-type proton ATPase subunit e2-like [K02153]
- 103861651: V-type proton ATPase subunit e2 [K02153]
- 103851890: V-type proton ATPase subunit e1 [K02153]
- 103856999: V-type proton ATPase subunit e1-like [K02153]
- 103829750: V-type proton ATPase subunit a1 [K02154]
- 103835147: V-type proton ATPase subunit a3 [K02154]
- 103842528: V-type proton ATPase subunit a2 [K02154]
- 103858292: V-type proton ATPase subunit a1 [K02154]
- 103864270: V-type proton ATPase subunit a2 [K02154]
- 103864896: V-type proton ATPase subunit a1 isoform X1 [K02154]
- 103872158: V-type proton ATPase subunit a3-like [K02154]
- 103875137: V-type proton ATPase subunit d1 [K02146]
- 103837028: V-type proton ATPase subunit d1 [K02146]
- 103854189: V-type proton ATPase subunit d1 [K02146]
- 103840942: V-type proton ATPase subunit H [K02144]
- 103862324: V-type proton ATPase subunit H [K02144]
- 103835158: V-type proton ATPase subunit c1 [K02155]
- 103828078: V-type proton ATPase subunit c1 [K02155]
- 103835154: V-type proton ATPase subunit c1 [K02155]
- 103829467: V-type proton ATPase subunit c2 [K02155]
- 103834393: V-type proton ATPase subunit c1 [K02155]
- 103835524: V-type proton ATPase 16 kDa proteolipid subunit-like [K02155]
- 103835823: V-type proton ATPase subunit c2 [K02155]
- 103872800: V-type proton ATPase subunit c2 [K02155]
- 103860464: V-type proton ATPase subunit c1 [K02155]
- 103862370: V-type proton ATPase subunit c1 [K02155]
- 103852722: V-type proton ATPase 16 kDa proteolipid subunit-like [K02155]
- 103850851: V-type proton ATPase subunit c''2 [K03661]
- 103834555: V-type proton ATPase subunit c''2 [K03661]
- 103869521: ras-related protein RABG3f [K07897; EC 3.6.5.2]
- 103837716: ras-related protein RABG3f isoform X1 [K07897; EC 3.6.5.2]
- 103834073: ras-related protein RABG3b [K07897; EC 3.6.5.2]
- 103832803: ras-related protein RABG3d [K07897; EC 3.6.5.2]
- 103838846: ras-related protein RABG3a [K07897; EC 3.6.5.2]
- 103842492: ras-related protein RABG2 isoform X2 [K07897; EC 3.6.5.2]
- 103835692: ras-related protein RABG3b [K07897; EC 3.6.5.2]
- 103871223: ras-related protein RABG3d [K07897; EC 3.6.5.2]
- 103859775: ras-related protein RABG3f [K07897; EC 3.6.5.2]
- 103864302: ras-related protein RABG2 [K07897; EC 3.6.5.2]
- 103868515: ras-related protein RABG3d [K07897; EC 3.6.5.2]
- 103858535: ras-related protein RABG3a [K07897; EC 3.6.5.2]
- 103832901: tubulin alpha-2 chain isoform X1 [K07374]
- 103851297: tubulin alpha-5 chain-like isoform X1 [K07374]
- 103851298: tubulin alpha-5 chain [K07374]
- 103856395: tubulin alpha-5 chain isoform X1 [K07374]
- 103849546: tubulin alpha-2 chain isoform X1 [K07374]
- 103845722: tubulin alpha-5 chain [K07374]
- 103871371: tubulin alpha-6 chain [K07374]
- 103845725: tubulin alpha-5 chain-like isoform X1 [K07374]
- 103868027: tubulin beta-7 chain [K07375]
- 103848440: tubulin beta-4 chain [K07375]
- 103858467: tubulin beta-9 chain [K07375]
- 103873913: tubulin beta-2 chain [K07375]
- 103846653: tubulin beta-6 chain [K07375]
- 103834176: tubulin beta-9 chain [K07375]
- 103832026: tubulin beta-1 chain [K07375]
- 103839187: tubulin beta-4 chain [K07375]
- 103874246: tubulin beta-8 chain [K07375]
- 103874709: tubulin beta-2 chain [K07375]
- 103827910: tubulin beta-4 chain [K07375]
- 103873285: tubulin beta-2 chain [K07375]
- 103873591: tubulin beta-2 chain [K07375]
- 103867806: LOW QUALITY PROTEIN: tubulin beta chain-like [K07375]
- 103861207: tubulin beta-9 chain [K07375]
- 103864974: tubulin beta-7 chain [K07375]
- 103842143: 1-phosphatidylinositol-3-phosphate 5-kinase FAB1B isoform X1 [K00921; EC 2.7.1.150]
- 103840013: putative 1-phosphatidylinositol-3-phosphate 5-kinase FAB1D [K00921; EC 2.7.1.150]
- 103848812: 1-phosphatidylinositol-3-phosphate 5-kinase FAB1A isoform X1 [K00921; EC 2.7.1.150]
- 103852695: putative 1-phosphatidylinositol-3-phosphate 5-kinase FAB1C [K00921; EC 2.7.1.150]
- 103859563: 1-phosphatidylinositol-3-phosphate 5-kinase FAB1B [K00921; EC 2.7.1.150]
- 103832250: putative 1-phosphatidylinositol-3-phosphate 5-kinase FAB1C isoform X1 [K00921; EC 2.7.1.150]
- 103867471: protein transport protein Sec61 subunit alpha [K10956]
- 103828373: preprotein translocase subunit SCY1, chloroplastic isoform X2 [K10956]
- 103840500: protein transport protein Sec61 subunit alpha [K10956]
- 103830364: protein transport protein Sec61 subunit alpha [K10956]
- 103857525: protein transport protein Sec61 subunit alpha [K10956]
- 103865320: protein transport protein Sec61 subunit alpha [K10956]
- LOC103845464 (103845464): protein transport protein Sec61 subunit beta [K09481]
- LOC103866860 (103866860): protein transport protein Sec61 subunit beta [K09481]
- LOC103858150 (103858150): protein transport protein Sec61 subunit beta [K09481]
- LOC103866191 (103866191): protein transport protein Sec61 subunit beta [K09481]
- LOC103856559 (103856559): protein transport protein Sec61 subunit beta [K09481]
- 103862711: protein transport protein Sec61 subunit gamma-1 [K07342]
- 103852189: protein transport protein Sec61 subunit gamma-1 [K07342]
- 103873129: protein transport protein Sec61 subunit gamma-3 [K07342]
- 103861513: protein transport protein Sec61 subunit gamma-1 [K07342]
- 103858453: protein transport protein Sec61 subunit gamma-1 [K07342]
- 103847648: calreticulin-1 [K08057]
- 103832359: V-type proton ATPase catalytic subunit A isoform X1 [K08057]
- 103836348: calreticulin-2 [K08057]
- 103838690: calreticulin-1 [K08057]
- 103836390: calreticulin-3 isoform X2 [K08057]
- 103843398: calreticulin-3 [K08057]
- 103871649: calreticulin-2 [K08057]
- 103854961: calnexin homolog 1 [K08054]
- 103873468: calnexin homolog 1 [K08054]
- CAX1 (103837395): calnexin homolog 1 [K08054]
- 103849562: rac-like GTP-binding protein ARAC1 [K04392]
- 103832787: rac-like GTP-binding protein ARAC3 isoform X1 [K04392]
- 103871902: rac-like GTP-binding protein ARAC6 [K04392]
- 103872510: rac-like GTP-binding protein RHO1 isoform X2 [K04392]
- 103853965: rac-like GTP-binding protein ARAC7 [K04392]
- 103845915: rac-like GTP-binding protein ARAC1 [K04392]
- 103846026: rac-like GTP-binding protein ARAC3 [K04392]
- 103829451: rac-like GTP-binding protein ARAC4 [K04392]
- 103830636: rac-like GTP-binding protein ARAC5 [K04392]
- 103852990: rac-like GTP-binding protein ARAC5 [K04392]
- 103837830: rac-like GTP-binding protein ARAC1 [K04392]
- 103832035: rac-like GTP-binding protein ARAC5 [K04392]
- 103855028: rac-like GTP-binding protein ARAC10 isoform X1 [K04392]
- 103835810: rac-like GTP-binding protein ARAC4 [K04392]
- 103874723: rac-like GTP-binding protein ARAC10 isoform X1 [K04392]
- 103866824: rac-like GTP-binding protein ARAC9 [K04392]
- 103837432: rac-like GTP-binding protein ARAC10 isoform X1 [K04392]
- 103841051: rac-like GTP-binding protein RHO1 [K04392]
- 103853673: rac-like GTP-binding protein ARAC2 [K04392]
- 103827762: rac-like GTP-binding protein ARAC2 [K04392]
- 103860481: rac-like GTP-binding protein ARAC3 isoform X1 [K04392]
- 103860479: rac-like GTP-binding protein ARAC3 [K04392]
- 103860704: rac-like GTP-binding protein RHO1 isoform X2 [K04392]
- 103862447: rac-like GTP-binding protein ARAC1 [K04392]
